UDP-D-xylose biosynthesis

Organism: Cajanus cajan
Source: Plant Reactome R-CCA-1119563

Inferred computationally, by protein orthology, from the curated rice pathway; names of forms and residue numbers follow that pathway's proteins.

Part of: Carbohydrate metabolism

Steps:

(1) UDP-glucuronate decarboxylase
Inputs: UDP-GlcA
Outputs: UDP-Xyl + CO2
Location: cytosol
Catalysed by: UDP-glucuronate decarboxylase., UDP-glucuronate decarboxylase activity (EC 4.1.1.35)
Where:
  UDP-GlcA = UDP-alpha-D-glucuronate(3-)
  UDP-Xyl = UDP-alpha-D-xylose(2-)
  UDP-glucuronate decarboxylase. = any of C.cajan_13555, Homologues of UDP-D-apiose/UDP-D-xylose synthase (LOC_Os01g73790)
  Homologues of UDP-D-apiose/UDP-D-xylose synthase (LOC_Os01g73790) = any of C.cajan_21623, C.cajan_25590

Participating genes (3): C.cajan_13555, C.cajan_21623, C.cajan_25590